Target: Pcgf1
Organism: Mus musculus (translated from human by orthology)
Evidence: text mining, prediction, high-throughput screens or automatic expansion of pathway diagrams; not curated as such by hand
Identifier: Q8R023
Protein name: Polycomb group RING finger protein 1

Text-mined or predicted regulation:
Bcl6 (B-cell lymphoma 6 protein homolog) induces transcription of Pcgf1 [ExTRI; PMID 17296600]
Runx1 induces transcription of Pcgf1 [ExTRI; PMID 22411870]
Transcription factors without a cited paper, each regulates transcription of Pcgf1: Cebpa, Ctcf, Hnf4a, Mitf, Tfap2c [PAZAR, DoRothEA confidence D]; Ets1 [HOCOMOCO, JASPAR, PAZAR, DoRothEA confidence C]; Suz12 [ENCODE-proximal]; Znf207 [ReMap, DoRothEA confidence D]